Organism: Gordonibacter massiliensis (ex Traore et al. 2017). Proteins placed by automatic annotation (unreviewed entries).

Sub-pathway: L-histidine from 5-phospho-alpha-D-ribose 1-diphosphate
Step 2 of 9: phosphoribosyl-ATP diphosphatase (EC 3.6.1.31). Genes: H7313_10845 (A0A842JC77)
  1-(5-phospho-beta-D-ribosyl)-ATP + H2O = 1-(5-phospho-beta-D-ribosyl)-5'-AMP + diphosphate + H(+) [RHEA:22828]
Step 3 of 9: phosphoribosyl-AMP cyclohydrolase (EC 3.5.4.19); phosphoribosyl-ATP diphosphatase (EC 3.6.1.31). Genes: hisI (H7313_05935, A0A842JEH5)
  1-(5-phospho-beta-D-ribosyl)-5'-AMP + H2O = 1-(5-phospho-beta-D-ribosyl)-5-[(5-phospho-beta-D-ribosylamino)methylideneamino]imidazole-4-carboxamide [RHEA:20049]
  1-(5-phospho-beta-D-ribosyl)-ATP + H2O = 1-(5-phospho-beta-D-ribosyl)-5'-AMP + diphosphate + H(+) [RHEA:22828]
Step 4 of 9: 1-(5-phosphoribosyl)-5-[(5-phosphoribosylamino)methylideneamino]imidazole-4-carboxamide isomerase (EC 5.3.1.16). Genes: hisA (H7313_05950, A0A842JBN4)
  1-(5-phospho-beta-D-ribosyl)-5-[(5-phospho-beta-D-ribosylamino)methylideneamino]imidazole-4-carboxamide = 5-[(5-phospho-1-deoxy-D-ribulos-1-ylimino)methylamino]-1-(5-phospho-beta-D-ribosyl)imidazole-4-carboxamide [RHEA:15469]
Step 5 of 9: imidazole glycerol-phosphate synthase (EC 4.3.2.10). Genes: hisF (H7313_05945, A0A842JAM0), hisF (H7313_11275, A0A842JJB3)
  5-[(5-phospho-1-deoxy-D-ribulos-1-ylimino)methylamino]-1-(5-phospho-beta-D-ribosyl)imidazole-4-carboxamide + L-glutamine = D-erythro-1-(imidazol-4-yl)glycerol 3-phosphate + 5-amino-1-(5-phospho-beta-D-ribosyl)imidazole-4-carboxamide + L-glutamate + H(+) [RHEA:24793]
Step 5 of 9: imidazole glycerol-phosphate synthase (EC 4.3.2.10); glutaminase (EC 3.5.1.2). Genes: hisH (H7313_11280, A0A842JL50)
  5-[(5-phospho-1-deoxy-D-ribulos-1-ylimino)methylamino]-1-(5-phospho-beta-D-ribosyl)imidazole-4-carboxamide + L-glutamine = D-erythro-1-(imidazol-4-yl)glycerol 3-phosphate + 5-amino-1-(5-phospho-beta-D-ribosyl)imidazole-4-carboxamide + L-glutamate + H(+) [RHEA:24793]
  L-glutamine + H2O = L-glutamate + NH4(+) [RHEA:15889]
Step 6 of 9: imidazoleglycerol-phosphate dehydratase (EC 4.2.1.19). Genes: hisB (H7313_05960, A0A842JGF9)
  D-erythro-1-(imidazol-4-yl)glycerol 3-phosphate = 3-(imidazol-4-yl)-2-oxopropyl phosphate + H2O [RHEA:11040]
Step 7 of 9: histidinol-phosphate transaminase (EC 2.6.1.9). Genes: hisC (H7313_05965, A0A842JDA8)
  L-histidinol phosphate + 2-oxoglutarate = 3-(imidazol-4-yl)-2-oxopropyl phosphate + L-glutamate [RHEA:23744]
Step 8 of 9: histidinol-phosphatase (EC 3.1.3.15). Genes: H7313_13985 (A0A842JMK6)
  L-histidinol phosphate + H2O = L-histidinol + phosphate [RHEA:14465]
Step 9 of 9: histidinol dehydrogenase (EC 1.1.1.23). Genes: hisD (H7313_05970, A0A842JAZ4)
  L-histidinol + 2 NAD(+) + H2O = L-histidine + 2 NADH + 3 H(+) [RHEA:20641]

Pathway: L-histidine biosynthesis (amino-acid biosynthesis) in Gordonibacter massiliensis (ex Traore et al. 2017).
